L-alanine degradation via transaminase pathway in Theropithecus gelada

Class: Amino-acid degradation. Proteins placed by automatic annotation (unreviewed entries).

Sub-pathway: pyruvate from L-alanine
Step 1 of 1: alanine transaminase (EC 2.6.1.2). Genes: GPT2 (A0A8D2FJF1), ENSTGEG00000019206.1 (A0A8D2FP15)
  L-alanine + 2-oxoglutarate = pyruvate + L-glutamate [RHEA:19453]
